Organism: Rhodopirellula islandica. Proteins placed by automatic annotation (unreviewed entries).

Sub-pathway: L-ectoine from L-aspartate 4-semialdehyde
Step 1 of 3: diaminobutyrate--2-oxoglutarate transaminase (EC 2.6.1.76). Genes: RISK_001758 (A0A0J1BH96)
  L-2,4-diaminobutanoate + 2-oxoglutarate = L-aspartate 4-semialdehyde + L-glutamate [RHEA:11160]

Pathway: ectoine biosynthesis (amine and polyamine biosynthesis) in Rhodopirellula islandica.
